Sulfur relay system - Thalassoglobus polymorphus
KEGG pathway tpol04122
Organism: Thalassoglobus polymorphus (Prokaryotes > Bacteria > Planctomycetota > Thalassoglobus)
Projected from a reference pathway through KEGG orthologs, so not all of it need apply to this organism.
Class: Genetic Information Processing > Folding, sorting and degradation

Interactions and regulation (reference wiring, genes placed by orthology)
cysO group (cysO, Mal48_24270 [moaD], Mal48_35820 [moaD], Mal48_43940 [moaD]) binds thiF_3.
cysO group activates moaE.
nifS activates thiF_3.
Mal48_07340 [thiS] activates tcdA.

Genes
nifS (Mal48_34740): Cysteine desulfurase [K04487; EC 2.8.1.7]
mnmA (Mal48_03400): tRNA-specific 2-thiouridylase MnmA [K00566; EC 2.8.1.13]
moaE (Mal48_35810): Molybdopterin synthase catalytic subunit [K03635; EC 2.8.1.12]
moaA_1 (Mal48_23320): Cyclic pyranopterin monophosphate synthase [K03639; EC 4.1.99.22]
cysO (Mal48_19440): Sulfur carrier protein CysO [K03636]
Mal48_24270: ThiS family protein [K03636]
Mal48_35820: molybdopterin synthase small subunit [K03636]
Mal48_43940: hypothetical protein [K03636]
thiF_3 (Mal48_42180): Sulfur carrier protein ThiS adenylyltransferase [K21029; EC 2.7.7.80]
moaC1 (Mal48_44140): Cyclic pyranopterin monophosphate synthase accessory protein 1 [K03637; EC 4.6.1.17]
mog (Mal48_17850): Molybdopterin adenylyltransferase [K03831; EC 2.7.7.75]
Mal48_07340: sulfur carrier protein ThiS [K03154]
tcdA (Mal48_11760): tRNA threonylcarbamoyladenosine dehydratase [K03148; EC 2.7.7.73]
